7-cyano-7-deazaguanine biosynthesis in Neiella marina

Class: Purine metabolism. Proteins placed by automatic annotation (unreviewed entries).

Member: 6-carboxytetrahydropterin synthase (EC 4.1.2.50). Genes: GCM10011369_31370 (A0A8J2U8P7)
  7,8-dihydroneopterin 3'-triphosphate + H2O = 6-carboxy-5,6,7,8-tetrahydropterin + triphosphate + acetaldehyde + 2 H(+) [RHEA:27966]
Member: 7-carboxy-7-deazaguanine synthase (EC 4.3.99.3). Genes: queE (GCM10011369_14350, A0A8J2U476)
  6-carboxy-5,6,7,8-tetrahydropterin + H(+) = 7-carboxy-7-carbaguanine + NH4(+) [RHEA:27974]
Member: 7-cyano-7-deazaguanine synthase (EC 6.3.4.20). Genes: queC (GCM10011369_14360, A0A8J2U472)
  7-carboxy-7-carbaguanine + NH4(+) + 2 ATP = 7-cyano-7-carbaguanine + 2 AMP + 2 diphosphate + 2 H(+) [RHEA:27982]
